Protoporphyrin-IX biosynthesis in Blastochloris tepida

Class: Porphyrin-containing compound metabolism. Proteins placed by automatic annotation (unreviewed entries).

Sub-pathway: 5-aminolevulinate from glycine
Step 1 of 1: 5-aminolevulinate synthase (EC 2.3.1.37). Genes: hemA (BLTE_01450, A0A348FVX7)
  succinyl-CoA + glycine + H(+) = 5-aminolevulinate + CO2 + CoA [RHEA:12921]

Sub-pathway: coproporphyrinogen-III from 5-aminolevulinate
Step 1 of 4: porphobilinogen synthase (EC 4.2.1.24). Genes: hemB (BLTE_19110, A0A348G0Z3)
  2 5-aminolevulinate = porphobilinogen + 2 H2O + H(+) [RHEA:24064]
Step 2 of 4: hydroxymethylbilane synthase (EC 2.5.1.61). Genes: hemC (BLTE_33820, A0A348G564)
  4 porphobilinogen + H2O = hydroxymethylbilane + 4 NH4(+) [RHEA:13185]
Step 4 of 4: uroporphyrinogen decarboxylase (EC 4.1.1.37). Genes: hemE (BLTE_32510, A0A348G4T3)
  uroporphyrinogen III + 4 H(+) = coproporphyrinogen III + 4 CO2 [RHEA:19865]

Sub-pathway: protoporphyrinogen-IX from coproporphyrinogen-III (AdoMet route)
Step 1 of 1: coproporphyrinogen dehydrogenase (EC 1.3.98.3). Genes: BLTE_28410 (A0A348G3M3)
  coproporphyrinogen III + 2 S-adenosyl-L-methionine = protoporphyrinogen IX + 2 5'-deoxyadenosine + 2 L-methionine + 2 CO2 [RHEA:15425]

Sub-pathway: protoporphyrinogen-IX from coproporphyrinogen-III (O2 route)
Step 1 of 1: coproporphyrinogen oxidase (EC 1.3.3.3). Genes: hemF (BLTE_04250, A0A348FWQ7)
  coproporphyrinogen III + O2 + 2 H(+) = protoporphyrinogen IX + 2 CO2 + 2 H2O [RHEA:18257]

Sub-pathway: protoporphyrin-IX from protoporphyrinogen-IX
Step 1 of 1. Genes: BLTE_32520 (A0A348G4T4)
  protoporphyrinogen IX + 3 A = protoporphyrin IX + 3 AH2 [RHEA:62000]
